IMP biosynthesis via de novo pathway in Hydrocarboniphaga effusa AP103

Class: Purine metabolism. Proteins placed by automatic annotation (unreviewed entries).

Sub-pathway: IMP from 5-formamido-1-(5-phospho-D-ribosyl)imidazole-4-carboxamide
Step 1 of 1: IMP cyclohydrolase (EC 3.5.4.10); phosphoribosylaminoimidazolecarboxamide formyltransferase (EC 2.1.2.3). Genes: purH (WQQ_00390, I7ZDW8)
  IMP + H2O = 5-formamido-1-(5-phospho-D-ribosyl)imidazole-4-carboxamide [RHEA:18445]
  (6R)-10-formyltetrahydrofolate + 5-amino-1-(5-phospho-beta-D-ribosyl)imidazole-4-carboxamide = 5-formamido-1-(5-phospho-D-ribosyl)imidazole-4-carboxamide + (6S)-5,6,7,8-tetrahydrofolate [RHEA:22192]

Sub-pathway: N(1)-(5-phospho-D-ribosyl)glycinamide from 5-phospho-alpha-D-ribose 1-diphosphate
Step 1 of 2: amidophosphoribosyltransferase (EC 2.4.2.14). Genes: purF (WQQ_44600, I8T2A5)
  5-phospho-beta-D-ribosylamine + L-glutamate + diphosphate = 5-phospho-alpha-D-ribose 1-diphosphate + L-glutamine + H2O [RHEA:14905]
Step 2 of 2: phosphoribosylamine--glycine ligase (EC 6.3.4.13). Genes: purD (WQQ_31320, I8T6K0)
  5-phospho-beta-D-ribosylamine + glycine + ATP = N(1)-(5-phospho-beta-D-ribosyl)glycinamide + ADP + phosphate + H(+) [RHEA:17453]

Sub-pathway: N(2)-formyl-N(1)-(5-phospho-D-ribosyl)glycinamide from N(1)-(5-phospho-D-ribosyl)glycinamide (10-formyl THF route)
Step 1 of 1: phosphoribosylglycinamide formyltransferase 1 (EC 2.1.2.2). Genes: purN (WQQ_33980, I8I1Y3)
  N(1)-(5-phospho-beta-D-ribosyl)glycinamide + (6R)-10-formyltetrahydrofolate = N(2)-formyl-N(1)-(5-phospho-beta-D-ribosyl)glycinamide + (6S)-5,6,7,8-tetrahydrofolate + H(+) [RHEA:15053]

Sub-pathway: N(2)-formyl-N(1)-(5-phospho-D-ribosyl)glycinamide from N(1)-(5-phospho-D-ribosyl)glycinamide (formate route)
Step 1 of 1: phosphoribosylglycinamide formyltransferase 2 (EC 6.3.1.21). Genes: purT (WQQ_11450, I8TBS7)
  N(1)-(5-phospho-beta-D-ribosyl)glycinamide + formate + ATP = N(2)-formyl-N(1)-(5-phospho-beta-D-ribosyl)glycinamide + ADP + phosphate + H(+) [RHEA:24829]

Sub-pathway: 5-amino-1-(5-phospho-D-ribosyl)imidazole from N(2)-formyl-N(1)-(5-phospho-D-ribosyl)glycinamide
Step 1 of 2: phosphoribosylformylglycinamidine synthase (EC 6.3.5.3). Genes: purL (WQQ_28300, I8T677)
  N(2)-formyl-N(1)-(5-phospho-beta-D-ribosyl)glycinamide + L-glutamine + ATP + H2O = 2-formamido-N(1)-(5-O-phospho-beta-D-ribosyl)acetamidine + L-glutamate + ADP + phosphate + H(+) [RHEA:17129]
Step 2 of 2: phosphoribosylformylglycinamidine cyclo-ligase (EC 6.3.3.1). Genes: purM (WQQ_33970, I8T783)
  2-formamido-N(1)-(5-O-phospho-beta-D-ribosyl)acetamidine + ATP = 5-amino-1-(5-phospho-beta-D-ribosyl)imidazole + ADP + phosphate + H(+) [RHEA:23032]

Sub-pathway: 5-amino-1-(5-phospho-D-ribosyl)imidazole-4-carboxylate from 5-amino-1-(5-phospho-D-ribosyl)imidazole (N5-CAIR route)
Step 1 of 2: 5-(carboxyamino)imidazole ribonucleotide synthase (EC 6.3.4.18). Genes: purK (WQQ_19640, I7ZJ77)
  5-amino-1-(5-phospho-beta-D-ribosyl)imidazole + hydrogencarbonate + ATP = 5-carboxyamino-1-(5-phospho-D-ribosyl)imidazole + ADP + phosphate + 2 H(+) [RHEA:19317]
Step 2 of 2: 5-(carboxyamino)imidazole ribonucleotide mutase (EC 5.4.99.18). Genes: purE (WQQ_19630, I8I5M9)
  5-carboxyamino-1-(5-phospho-D-ribosyl)imidazole + H(+) = 5-amino-1-(5-phospho-D-ribosyl)imidazole-4-carboxylate [RHEA:13193]

Sub-pathway: 5-amino-1-(5-phospho-D-ribosyl)imidazole-4-carboxamide from 5-amino-1-(5-phospho-D-ribosyl)imidazole-4-carboxylate
Step 1 of 2: phosphoribosylaminoimidazolesuccinocarboxamide synthase (EC 6.3.2.6). Genes: purC (WQQ_31300, I8T754)
  5-amino-1-(5-phospho-D-ribosyl)imidazole-4-carboxylate + L-aspartate + ATP = (2S)-2-[5-amino-1-(5-phospho-beta-D-ribosyl)imidazole-4-carboxamido]succinate + ADP + phosphate + 2 H(+) [RHEA:22628]
Step 2 of 2: adenylosuccinate lyase (EC 4.3.2.2). Genes: WQQ_45460 (I8HXJ3)
  (2S)-2-[5-amino-1-(5-phospho-beta-D-ribosyl)imidazole-4-carboxamido]succinate = 5-amino-1-(5-phospho-beta-D-ribosyl)imidazole-4-carboxamide + fumarate [RHEA:23920]
  N(6)-(1,2-dicarboxyethyl)-AMP = fumarate + AMP [RHEA:16853]

Sub-pathway: formate from 10-formyl-5,6,7,8-tetrahydrofolate
Step 1 of 1: formyltetrahydrofolate deformylase (EC 3.5.1.10). Genes: purU (WQQ_28580, I8I010)
  (6R)-10-formyltetrahydrofolate + H2O = (6S)-5,6,7,8-tetrahydrofolate + formate + H(+) [RHEA:19833]
